Threonine biosynthesis in Mesobacillus jeotgali SBJS01

Genome GCF_014856545.2 (Bacilli); 3 of 3 orthologous groups present.

- ThrB, Homoserine kinase (COG0083; EC 2.7.1.39): FOF60_RS20665 (WP_192470155.1, 311 aa)
  L-homoserine + ATP = O-phospho-L-homoserine + ADP + H(+)
- SrkA, Homoserine kinase (COG2334; EC 2.7.1.39): FOF60_RS02380 (WP_192473031.1, 323 aa), FOF60_RS07610 (WP_192472680.1, 331 aa)
  L-homoserine + ATP = O-phospho-L-homoserine + ADP + H(+)
- ThrC, Threonine synthase (COG0498; EC 4.2.3.1): FOF60_RS20670 (WP_192470154.1, 353 aa)
  O-phospho-L-homoserine + H2O = L-threonine + phosphate
